Lysine biosynthesis - Agrobacterium radiobacter
KEGG pathway arai00300
Organism: Agrobacterium radiobacter (Prokaryotes > Bacteria > Alphaproteobacteria > Agrobacterium)
Derived from the reference map by orthology, which does not show that the pathway is active here.
Only part of this genome's gene assignments is listed here.
Class: Metabolism > Amino acid metabolism

## Lysine biosynthesis, succinyl-DAP pathway, aspartate => lysine (module M00016, complete in this genome)
1. L-Aspartate => 4-Phospho-L-aspartate. Reaction R00480.
2. 4-Phospho-L-aspartate => L-Aspartate 4-semialdehyde. Reaction R02291.
3. L-Aspartate 4-semialdehyde => (2S,4S)-4-Hydroxy-2,3,4,5-tetrahydrodipicolinate. Reaction R10147.
4. (2S,4S)-4-Hydroxy-2,3,4,5-tetrahydrodipicolinate => 2,3,4,5-Tetrahydrodipicolinate. 2,3,4,5-Tetrahydrodipicolinate + NAD+ + H2O <=> (2S,4S)-4-Hydroxy-2,3,4,5-tetrahydrodipicolinate + NADH + H+ (R04198, EC 1.17.1.8). Catalysed by 4-hydroxy-tetrahydrodipicolinate reductase: dapB (ACN9MK_13460). Alternatively: 2,3,4,5-Tetrahydrodipicolinate + NADP+ + H2O <=> (2S,4S)-4-Hydroxy-2,3,4,5-tetrahydrodipicolinate + NADPH + H+ (R04199, EC 1.17.1.8). Catalysed by 4-hydroxy-tetrahydrodipicolinate reductase: dapB.
5. 2,3,4,5-Tetrahydrodipicolinate => N-Succinyl-2-L-amino-6-oxoheptanedioate. Succinyl-CoA + 2,3,4,5-Tetrahydrodipicolinate + H2O <=> CoA + N-Succinyl-2-L-amino-6-oxoheptanedioate (R04365, EC 2.3.1.117). Catalysed by 2,3,4,5-tetrahydropyridine-2,6-dicarboxylate N-succinyltransferase: dapD (ACN9MK_00235).
6. N-Succinyl-2-L-amino-6-oxoheptanedioate <=> N-Succinyl-LL-2,6-diaminoheptanedioate. Reaction R04475.
7. N-Succinyl-LL-2,6-diaminoheptanedioate => LL-2,6-Diaminoheptanedioate. N-Succinyl-LL-2,6-diaminoheptanedioate + H2O <=> Succinate + LL-2,6-Diaminoheptanedioate (R02734, EC 3.5.1.18). Catalysed by succinyl-diaminopimelate desuccinylase: dapE (ACN9MK_00230).
8. LL-2,6-Diaminoheptanedioate <=> meso-2,6-Diaminoheptanedioate (R02735, EC 5.1.1.7). Catalysed by diaminopimelate epimerase: dapF (ACN9MK_11895).
9. meso-2,6-Diaminoheptanedioate => L-Lysine. meso-2,6-Diaminoheptanedioate <=> L-Lysine + CO2 (R00451, EC 4.1.1.20). Catalysed by diaminopimelate decarboxylase: lysA (ACN9MK_20795).

## Modules complete in this genome
Lysine biosynthesis, succinyl-DAP pathway, aspartate => lysine (M00016)
